Organism: Cronobacter turicensis z3032. Proteins placed by automatic annotation (unreviewed entries).

Sub-pathway: L-asparagine from L-aspartate (ammonia route)
Step 1 of 1: aspartate--ammonia ligase (EC 6.3.1.1). Genes: asnA (Ctu_42110, C9Y3G9)
  L-aspartate + NH4(+) + ATP = L-asparagine + AMP + diphosphate + H(+) [RHEA:11372]

Pathway: L-asparagine biosynthesis (amino-acid biosynthesis) in Cronobacter turicensis z3032.
